Pathway: D-Amino acid metabolism - Klebsiella quasivariicola
KEGG pathway kqv00470
Organism: Klebsiella quasivariicola (Prokaryotes > Bacteria > Enterobacteria > Klebsiella)
The steps and any description are KEGG's general ones. This genome's genes are matched to them by orthology.
Only part of this genome's gene assignments is listed here.
Class: Metabolism > Metabolism of other amino acids

[Reactions]
  cis-4-Hydroxy-D-proline => 1-Pyrroline-4-hydroxy-2-carboxylate. cis-4-Hydroxy-D-proline + Acceptor <=> 1-Pyrroline-4-hydroxy-2-carboxylate + Reduced acceptor (R11428, EC 1.5.99.-). Catalysed by D-hydroxyproline dehydrogenase subunit alpha: B8P98_24185.
  L-Alanine <=> D-Alanine (R00401, EC 5.1.1.1). Catalysed by alanine racemase: alr (B8P98_10820), alr (B8P98_26020).
  D-Alanine => D-Alanyl-D-alanine. ATP + 2 D-Alanine <=> ADP + Orthophosphate + D-Alanyl-D-alanine (R01150, EC 6.3.2.4). Catalysed by D-alanine-D-alanine ligase: B8P98_21950, ddl (B8P98_23245).
  D-Glutamine => D-Glutamate. D-Glutamine + H2O <=> D-Glutamate + Ammonia (R01579, EC 3.5.1.2). Catalysed by glutaminase: B8P98_14270.
  D-Glutamate => UDP-N-acetylmuramoyl-L-alanyl-D-glutamate. ATP + UDP-N-acetylmuramoyl-L-alanine + D-Glutamate <=> ADP + Orthophosphate + UDP-N-acetylmuramoyl-L-alanyl-D-glutamate (R02783, EC 6.3.2.9). Catalysed by UDP-N-acetylmuramoylalanine--D-glutamate ligase: B8P98_23265.
  L-Glutamate <=> D-Glutamate (R00260, EC 5.1.1.3). Catalysed by glutamate racemase: B8P98_27045.
  D-Serine <=> Pyruvate. D-Serine <=> Pyruvate + Ammonia (R00221, EC 4.3.1.18). Catalysed by D-serine dehydratase: dsdA (B8P98_00100).
  D-Phenylalanine => Phenylpyruvate. D-Phenylalanine + H2O + Quinone <=> Phenylpyruvate + Ammonia + Hydroquinone (R01374, EC 1.4.5.1). Catalysed by D-amino-acid dehydrogenase: B8P98_10815, B8P98_11540.
  LL-2,6-Diaminoheptanedioate <=> meso-2,6-Diaminoheptanedioate (R02735, EC 5.1.1.7). Catalysed by diaminopimelate epimerase: B8P98_12980.
  meso-2,6-Diaminoheptanedioate => L-Lysine. meso-2,6-Diaminoheptanedioate <=> L-Lysine + CO2 (R00451, EC 4.1.1.20). Catalysed by diaminopimelate decarboxylase: B8P98_04770.
